Dimethylallyl diphosphate biosynthesis in Acinetobacter bereziniae LMG 1003 = CIP 70.12

Class: Isoprenoid biosynthesis. Proteins placed by automatic annotation (unreviewed entries).

Sub-pathway: dimethylallyl diphosphate from (2E)-4-hydroxy-3-methylbutenyl diphosphate
Step 1 of 1: 4-hydroxy-3-methylbut-2-enyl diphosphate reductase (EC 1.17.7.4). Genes: ispH (F938_04564, N9CUU6)
  isopentenyl diphosphate + 2 oxidized [2Fe-2S]-[ferredoxin] + H2O = (2E)-4-hydroxy-3-methylbut-2-enyl diphosphate + 2 reduced [2Fe-2S]-[ferredoxin] + 2 H(+) [RHEA:24488]
  dimethylallyl diphosphate + 2 oxidized [2Fe-2S]-[ferredoxin] + H2O = (2E)-4-hydroxy-3-methylbut-2-enyl diphosphate + 2 reduced [2Fe-2S]-[ferredoxin] + 2 H(+) [RHEA:24825]
